EMBL GEMs Syntrophobotulus glycolicus DSM 8271: Lipopolysaccharide Biosynthesis / Recycling
Organism: Syntrophobotulus glycolicus DSM 8271
4 reactions.
The model file names no subsystems; reactions are grouped by the subsystem or pathway that their identifiers have in BiGG, VMH, KEGG or MetaCyc, so a group may be only a fragment of its pathway.

- Undecaprenyl phosphate + UDPgalactose => UMP + Undecaprenyl-diphosphate-galactose in the cytosol. Galactosyltransferase LPS O antigen biosynthesis, no gene assigned.
- DTDP-L-rhamnose + Undecaprenyl-diphosphate-galactose => DTDP + H+ + Undecaprenyl-diphosphate-galactose-rhamnose in the cytosol. Rhamnosyl transferase LPS O antigen biosynthesis, no gene assigned.
- GDP-D-mannose + Undecaprenyl-diphosphate-galactose-rhamnose => GDP + H+ + Undecaprenyl-diphosphate-galactose-rhamnose-mannose in the cytosol. Mannosyl transferase LPS O antigen biosynthesis, no gene assigned.
- Undecaprenyl-diphosphate-galactose-rhamnose-mannose + CDP-abequose => CDP + H+ + Undecaprenyl diphosphate galactose-rhamnose-mannose-abequose in the cytosol. Abequosyl transferase LPS O antigen biosynthesis, no gene assigned.